CTP biosynthesis via de novo pathway in Microbacterium schleiferi

Class: Pyrimidine metabolism. Proteins placed by automatic annotation (unreviewed entries).

Sub-pathway: UDP from UMP (UMPK route)
Step 1 of 1: UMP kinase (EC 2.7.4.22). Genes: pyrH (IT882_09040, A0A7S8MVZ5)
  UMP + ATP = UDP + ADP [RHEA:24400]

Sub-pathway: CTP from UDP
Step 2 of 2: CTP synthase (glutamine hydrolyzing) (EC 6.3.4.2). Genes: pyrG (IT882_05240, A0A7S8RHH5)
  UTP + L-glutamine + ATP + H2O = CTP + L-glutamate + ADP + phosphate + 2 H(+) [RHEA:26426]
  UTP + NH4(+) + ATP = CTP + ADP + phosphate + 2 H(+) [RHEA:16597]
  L-glutamine + H2O = L-glutamate + NH4(+) [RHEA:15889]
